Pathway: Arginine and proline metabolism - Acetobacter oryzifermentans
KEGG pathway asv00330
Organism: Acetobacter oryzifermentans (Prokaryotes > Bacteria > Alphaproteobacteria > Acetobacter)
The steps and any description are KEGG's general ones. This genome's genes are matched to them by orthology.
Only part of this genome's gene assignments is listed here.
Class: Metabolism > Amino acid metabolism

## Proline biosynthesis, glutamate => proline (module M00015, complete in this genome)
Step 1: L-Glutamate => L-Glutamyl 5-phosphate. ATP + L-Glutamate <=> ADP + L-Glutamyl 5-phosphate (R00239, EC 2.7.2.11). Catalysed by glutamate 5-kinase: WG31_09830.
Step 2: L-Glutamyl 5-phosphate => L-Glutamate 5-semialdehyde. L-Glutamate 5-semialdehyde + Orthophosphate + NADP+ <=> L-Glutamyl 5-phosphate + NADPH + H+ (R03313, EC 1.2.1.41). Catalysed by glutamate-5-semialdehyde dehydrogenase: proA (WG31_02340).
Step 3: L-Glutamate 5-semialdehyde <=> (S)-1-Pyrroline-5-carboxylate. L-Glutamate 5-semialdehyde <=> (S)-1-Pyrroline-5-carboxylate + H2O (R03314). Non-enzymatic.
Step 4: (S)-1-Pyrroline-5-carboxylate <=> L-Proline. L-Proline + NADP+ <=> (S)-1-Pyrroline-5-carboxylate + NADPH + H+ (R01251, EC 1.5.1.2). Catalysed by pyrroline-5-carboxylate reductase: WG31_13030.

## Polyamine biosynthesis, arginine => ornithine => putrescine (module M00134, complete in this genome)
Step 1: L-Arginine => L-Ornithine. L-Arginine + H2O <=> L-Ornithine + Urea (R00551, EC 3.5.3.1). Catalysed by arginase: WG31_11685.
Step 2: L-Ornithine => Putrescine. L-Ornithine <=> Putrescine + CO2 (R00670, EC 4.1.1.17). Catalysed by ornithine decarboxylase: WG31_12460.

## Proline degradation, proline => glutamate (module M00970, complete in this genome)
Step 1: L-Proline => (S)-1-Pyrroline-5-carboxylate. L-Proline + Quinone <=> (S)-1-Pyrroline-5-carboxylate + Hydroquinone (R01253, EC 1.5.5.2). Catalysed by RHH-type transcriptional regulator, proline utilization regulon repressor / proline dehydrogenase / delta 1-pyrroline-5-carboxylate dehydrogenase: putA (WG31_04025).
Step 2: (S)-1-Pyrroline-5-carboxylate <=> L-Glutamate 5-semialdehyde. L-Glutamate 5-semialdehyde <=> (S)-1-Pyrroline-5-carboxylate + H2O (R03314). Non-enzymatic.
Step 3: L-Glutamate 5-semialdehyde => L-Glutamate. L-Glutamate 5-semialdehyde + NADP+ + H2O <=> L-Glutamate + NADPH + H+ (R13148, EC 1.2.1.88). Catalysed by RHH-type transcriptional regulator, proline utilization regulon repressor / proline dehydrogenase / delta 1-pyrroline-5-carboxylate dehydrogenase: putA.

## Polyamine biosynthesis, arginine => agmatine => putrescine => spermidine (module M00133, partly present)
Step 1: L-Arginine => Agmatine. Reaction R00566.
Step 2: Agmatine => Putrescine. Reaction R01157.
Step 3: New starting compound: S-Adenosyl-L-methionine => S-Adenosylmethioninamine. S-Adenosyl-L-methionine + H+ <=> S-Adenosylmethioninamine + CO2 (R00178, EC 4.1.1.50). Catalysed by S-adenosylmethionine decarboxylase: WG31_12020.
Step 4: S-Adenosylmethioninamine + Putrescine => Spermidine. S-Adenosylmethioninamine + Putrescine <=> 5'-Methylthioadenosine + Spermidine (R01920, EC 2.5.1.16). Catalysed by spermidine synthase: WG31_12015.

## Further reactions
N4-Acetylaminobutanal => 4-Acetamidobutanoate. N4-Acetylaminobutanal + NAD+ + H2O <=> 4-Acetamidobutanoate + NADH + H+ (R05050, EC 1.2.1.3). Catalysed by aldehyde dehydrogenase (NAD+): WG31_10405.
gamma-Glutamyl-gamma-aminobutyraldehyde => 4-(L-gamma-Glutamylamino)butanoate. gamma-Glutamyl-gamma-aminobutyraldehyde + NAD+ + H2O <=> 4-(L-gamma-Glutamylamino)butanoate + NADH + H+ (R07417, EC 1.2.1.99). Catalysed by 4-(gamma-glutamylamino)butanal dehydrogenase: WG31_13925.
gamma-Glutamyl-gamma-aminobutyraldehyde => 4-(L-gamma-Glutamylamino)butanoate. gamma-Glutamyl-gamma-aminobutyraldehyde + NADP+ + H2O <=> 4-(L-gamma-Glutamylamino)butanoate + NADPH + H+ (R07418, EC 1.2.1.99). Catalysed by 4-(gamma-glutamylamino)butanal dehydrogenase: WG31_13925.
(S)-1-Pyrroline-5-carboxylate <=> L-Proline. L-Proline + NAD+ <=> (S)-1-Pyrroline-5-carboxylate + NADH + H+ (R01248, EC 1.5.1.2). Catalysed by pyrroline-5-carboxylate reductase: WG31_13030.
4-Aminobutyraldehyde => 4-Aminobutanoate. 4-Aminobutyraldehyde + NADP+ + H2O <=> 4-Aminobutanoate + NADPH + H+ (R01986, EC 1.2.1.3). Catalysed by aldehyde dehydrogenase (NAD+): WG31_10405.
4-Aminobutyraldehyde => 4-Aminobutanoate. 4-Aminobutyraldehyde + NAD+ + H2O <=> 4-Aminobutanoate + NADH + H+ (R02549, EC 1.2.1.3). Catalysed by aldehyde dehydrogenase (NAD+): WG31_10405.
Creatinine <=> Creatine. Creatinine + H2O <=> Creatine (R01884, EC 3.5.2.10). Catalysed by creatinine amidohydrolase: WG31_00060.
L-Glutamate 5-semialdehyde => L-Glutamate. L-Glutamate 5-semialdehyde + NAD+ + H2O <=> L-Glutamate + NADH + H+ (R00245, EC 1.2.1.88). Catalysed by RHH-type transcriptional regulator, proline utilization regulon repressor / proline dehydrogenase / delta 1-pyrroline-5-carboxylate dehydrogenase: putA.
(S)-1-Pyrroline-5-carboxylate => L-Glutamate. (S)-1-Pyrroline-5-carboxylate + NAD+ + 2 H2O <=> L-Glutamate + NADH + H+ (R00707, EC 1.2.1.88). Catalysed by RHH-type transcriptional regulator, proline utilization regulon repressor / proline dehydrogenase / delta 1-pyrroline-5-carboxylate dehydrogenase: putA.
L-1-Pyrroline-3-hydroxy-5-carboxylate => Hydroxyproline. Hydroxyproline + NAD+ <=> L-1-Pyrroline-3-hydroxy-5-carboxylate + NADH + H+ (R03291, EC 1.5.1.2). Catalysed by pyrroline-5-carboxylate reductase: WG31_13030.
L-1-Pyrroline-3-hydroxy-5-carboxylate => Hydroxyproline. Hydroxyproline + NADP+ <=> L-1-Pyrroline-3-hydroxy-5-carboxylate + NADPH + H+ (R03293, EC 1.5.1.2). Catalysed by pyrroline-5-carboxylate reductase: WG31_13030.
L-4-Hydroxyglutamate semialdehyde => L-erythro-4-Hydroxyglutamate. L-erythro-4-Hydroxyglutamate + NADH + H+ <=> L-4-Hydroxyglutamate semialdehyde + NAD+ + H2O (R05051, EC 1.2.1.88). Catalysed by RHH-type transcriptional regulator, proline utilization regulon repressor / proline dehydrogenase / delta 1-pyrroline-5-carboxylate dehydrogenase: putA.
L-erythro-4-Hydroxyglutamate => (4R)-4-Hydroxy-2-oxoglutarate. L-erythro-4-Hydroxyglutamate + 2-Oxoglutarate <=> (4R)-4-Hydroxy-2-oxoglutarate + L-Glutamate (R05052, EC 2.6.1.1). Catalysed by aspartate aminotransferase: WG31_10180, WG31_10185.
L-1-Pyrroline-3-hydroxy-5-carboxylate => L-erythro-4-Hydroxyglutamate. L-1-Pyrroline-3-hydroxy-5-carboxylate + NAD+ + 2 H2O <=> L-erythro-4-Hydroxyglutamate + NADH + H+ (R04444, EC 1.2.1.88). Catalysed by RHH-type transcriptional regulator, proline utilization regulon repressor / proline dehydrogenase / delta 1-pyrroline-5-carboxylate dehydrogenase: putA.
L-1-Pyrroline-3-hydroxy-5-carboxylate => L-erythro-4-Hydroxyglutamate. L-1-Pyrroline-3-hydroxy-5-carboxylate + NADP+ + 2 H2O <=> L-erythro-4-Hydroxyglutamate + NADPH + H+ (R04445, EC 1.2.1.88). Catalysed by RHH-type transcriptional regulator, proline utilization regulon repressor / proline dehydrogenase / delta 1-pyrroline-5-carboxylate dehydrogenase: putA.
1-Pyrroline-2-carboxylate => L-Proline. L-Proline + NAD+ <=> 1-Pyrroline-2-carboxylate + NADH + H+ (R01246, EC 1.5.1.1). Catalysed by 1-piperideine-2-carboxylate/1-pyrroline-2-carboxylate reductase [NAD(P)H]: WG31_04555.
1-Pyrroline-2-carboxylate => L-Proline. L-Proline + NADP+ <=> 1-Pyrroline-2-carboxylate + NADPH + H+ (R01249, EC 1.5.1.1). Catalysed by 1-piperideine-2-carboxylate/1-pyrroline-2-carboxylate reductase [NAD(P)H]: WG31_04555.
Peptide => L-Proline. Peptide + H2O <=> L-Proline + Peptide (R00135, EC 3.4.11.5). Catalysed by proline iminopeptidase: WG31_09585.

## Modules complete in this genome
Polyamine biosynthesis, arginine => ornithine => putrescine (M00134)
Proline biosynthesis, glutamate => proline (M00015)
Proline degradation, proline => glutamate (M00970)
